NAD Metabolism in Arenimonas donghaensis DSM 18148 HO3 R19
Subsystem of EMBL GEMs Arenimonas donghaensis DSM 18148 HO3 R19, a genome-scale metabolic model of Arenimonas donghaensis DSM 18148 HO3 R19. It holds 4 reactions and 3 genes.
The model file names no subsystems; reactions are grouped by the subsystem or pathway that their identifiers have in BiGG, VMH, KEGG or MetaCyc, so a group may be only a fragment of its pathway.

1. Nicotinate-mononucleotide adenylyltransferase, EC 6.3.5.1
   ATP + Deamino-NAD+ + L-Glutamine + H2O -> AMP + L-Glutamate + H+ + NAD+ + Diphosphate  (cytosol)
   Genes: WP_034225067.1

2. Nicotinamide ribonucleotide phosphohydrolase, EC 3.1.3.5
   H2O + NMN -> Phosphate + N Ribosylnicotinamide C11H15N2O5  (cytosol)
   Genes: WP_034220505.1 or WP_034225072.1

3. Nicotinate D-ribonucleotide synthase (ATP), EC 2.7.1.173
   ATP + Nicotinate D-ribonucleoside -> ADP + H+ + Nicotinate D-ribonucleotide  (cytosol)
   Genes: WP_034220505.1 or WP_034225072.1

4. 5'-nucleotidase, EC 3.1.3.5
   H2O + Nicotinate D-ribonucleotide -> Phosphate + Nicotinate D-ribonucleoside  (cytosol)

Genes: WP_034225067.1, WP_034220505.1, WP_034225072.1